Organism: Promethearchaeum syntrophicum. Proteins placed by automatic annotation (unreviewed entries).

Other members. Genes: glyA (DSAG12_01588, A0A5B9D9R9)

Pathway: glycine biosynthesis (amino-acid biosynthesis) in Promethearchaeum syntrophicum.
